Siroheme biosynthesis in Veillonella denticariosi JCM 15641

Class: Porphyrin-containing compound metabolism. Proteins placed by automatic annotation (unreviewed entries).

Sub-pathway: sirohydrochlorin from precorrin-2
Step 1 of 1: precorrin-2 dehydrogenase (EC 1.3.1.76). Genes: VEHSUH05_02585 (A0A2S7Z9Q2)
  precorrin-2 + NAD(+) = sirohydrochlorin + NADH + 2 H(+) [RHEA:15613]
